# Fanconi anemia pathway - Bos taurus (cow)
KEGG pathway bta03460
Organism: Bos taurus (cow) (Eukaryotes > Animals > Mammals > Artiodactyla)
The steps and any description are KEGG's general ones. This genome's genes are matched to them by orthology.
Class: Genetic Information Processing > Replication and repair

The Fanconi anemia pathway is required for the efficient repair of damaged DNA, especially interstrand cross-links (ICLs). DNA ICL is directly recognized by FANCM and associated proteins, that recruit the FA core complex. The FA core complex monoubiquitinates FANCD2 and FANCI. The monoubiquitinated FANCD2/FANCI becomes an active form and interacts with a series of DNA repair proteins and facilitates downstream repair pathways. Fanconi anemia is caused by mutations in one of at least 13 FA genes and is characterized by congenital growth abnormalities, bone marrow failure and cancer predisposition.

Interactions and regulation (reference wiring, genes placed by orthology):
  The complex of ATRIP + ATR phosphorylates FANCM, FANCA, FANCG and FANCI.
  FANCM binds FAAP24 and CENPS/CENPX.
  FAAP24 binds TELO2.
  TELO2 activates ATR.
  ATR phosphorylates BRCA1.
  The complex of USP1 + WDR48 inhibits FANCL.
  The complex of FANCM + FANCG + FANCL + FAAP100 + FANCA + FANCB + UBE2T + CENPS/CENPX + FANCC + FAAP24 + HES1 + FANCE + FANCF ubiquitinates FANCI and FANCD2.
  FANCD2 activates BRCA2 and FAN1.
  BRCA2 activates RAD51.
  FAN1 activates the complex of MLH1 + PMS2.
  The complex of BLM + RMI1 + RMI2 + TOP3A/TOP3B binds FANCM and RPA1 group (RPA1, RPA2, RPA3, RPA4).
  BRIP1 binds the complex of PALB2 + BRCA2.
  BRIP1 activates the complex of MLH1 + PMS2.
  The complex of PALB2 + BRCA2 activates RAD51C.

Genes:
  REV3L (517422): DNA polymerase zeta catalytic subunit [K02350; EC 2.7.7.7]
  TOP3A (527411): topoisomerase (DNA) III alpha [K03165; EC 5.6.2.1]
  TOP3B (537418): topoisomerase (DNA) III beta [K03165; EC 5.6.2.1]
  POLH (513606): DNA polymerase eta [K03509; EC 2.7.7.7]
  POLI (515909): DNA polymerase iota [K03510; EC 2.7.7.7]
  POLK (541218): DNA polymerase kappa [K03511; EC 2.7.7.7]
  REV1 (616986): DNA repair protein REV1 isoform X1 [K03515; EC 2.7.7.-]
  RAD51 (514749): DNA repair protein RAD51 homolog 1 [K04482]
  HES1 (539547): transcription factor HES-1 [K06054]
  ATR (504869): serine/threonine-protein kinase ATR isoform X1 [K06640; EC 2.7.11.1]
  RPA1 (504844): replication protein A 70 kDa DNA-binding subunit [K07466]
  MLH1 (533652): DNA mismatch repair protein Mlh1 [K08734]
  BRCA2 (507069): breast cancer type 2 susceptibility protein [K08775]
  MUS81 (528432): MUS81 endonuclease homolog (S. cerevisiae) [K08991; EC 3.1.22.-]
  SLX4 (512193): structure-specific endonuclease subunit SLX4 isoform X1 [K10484]
  BRCA1 (353120): breast cancer type 1 susceptibility protein homolog [K10605; EC 2.3.2.27]
  FANCL (614512): E3 ubiquitin-protein ligase FANCL [K10606; EC 2.3.2.27]
  RPA2 (507912): replication protein A 32 kDa subunit [K10739]
  RPA3 (512754): replication protein A 14 kDa subunit [K10740]
  RPA4 (104971312): LOW QUALITY PROTEIN: replication protein A 30 kDa subunit [K10741]
  ERCC4 (516371): DNA repair endonuclease XPF [K10848; EC 3.1.-.-]
  ERCC1 (615637): DNA excision repair protein ERCC-1 [K10849]
  PMS2 (527039): mismatch repair endonuclease PMS2 [K10858]
  RAD51C (540886): RAD51 homolog C (S. cerevisiae) [K10870]
  EME1 (100125299): crossover junction endonuclease EME1 [K10882; EC 3.1.22.-]
  EME2 (515662): probable crossover junction endonuclease EME2 [K10883]
  FANCA (618375): Fanconi anemia group A protein [K10888]
  FANCB (616549): Fanconi anemia group B protein [K10889]
  FANCC (281762): Fanconi anemia group C protein homolog [K10890]
  FANCD2 (515845): Fanconi anemia group D2 protein [K10891]
  FANCE (513464): Fanconi anemia group E protein [K10892]
  FANCF (539681): Fanconi anemia group F protein [K10893]
  FANCG (615352): Fanconi anemia group G protein [K10894]
  FANCI (522442): Fanconi anemia group I protein [K10895]
  FANCM (513626): Fanconi anemia group M protein [K10896]
  PALB2 (507620): partner and localizer of BRCA2 [K10897]
  FAAP24 (510793): Fanconi anemia core complex-associated protein 24 [K10898]
  BLM (534148): Bloom syndrome, RecQ helicase-like [K10901; EC 5.6.2.4]
  ATRIP (100125287): ATR-interacting protein [K10905]
  RMI1 (614063): recQ-mediated genome instability protein 1 [K10990]
  FAAP100 (783611): Fanconi anemia core complex-associated protein 100 [K10993]
  TELO2 (526097): telomere length regulation protein TEL2 homolog isoform X2 [K11137]
  CENPS (613732): centromere protein S [K11511]
  USP1 (516328): ubiquitin carboxyl-terminal hydrolase 1 [K11832; EC 3.4.19.12]
  UBE2T (505314): ubiquitin-conjugating enzyme E2 T [K13960; EC 2.3.2.23]
  SLX1A (510858): structure-specific endonuclease subunit SLX1 [K15078; EC 3.6.1.-]
  CENPX (618018): centromere protein X [K15360]
  WDR48 (618860): WD repeat-containing protein 48 [K15361]
  BRIP1 (783256): Fanconi anemia group J protein [K15362; EC 5.6.2.3]
  FAN1 (508171): fanconi-associated nuclease 1 [K15363; EC 3.1.21.-, 3.1.4.1]
  RMI2 (615553): recQ-mediated genome instability protein 2 [K15365]
  POLN (523362): DNA polymerase nu [K16618; EC 2.7.7.7]
